Pathway: Quorum sensing - Herpetosiphon aurantiacus
KEGG pathway hau02024
Organism: Herpetosiphon aurantiacus (Prokaryotes > Bacteria > Chloroflexota > Herpetosiphon)
The steps and any description are KEGG's general ones. This genome's genes are matched to them by orthology.
Class: Cellular Processes > Cellular community - prokaryotes

Quorum sensing (QS) is a regulatory system that allows bacteria to share information about cell density and adjust gene expression accordingly. All QS bacteria produce and release chemical signal molecules called autoinducers (AIs) that increase in concentration as a function of cell density. The most commonly studied AIs belong to one of the following three categories: acylated homoserine lactones, also referred to as AI-1, used by Gram-negative bacteria; peptide signals, used by Gram-positive bacteria; and AI-2, used by both Gram-negative and Gram-positive bacteria. QS can be divided into at least 4 steps: production of AIs by the bacterial cell; release of AIs, either actively or passively, into the surrounding environment; recognition of AIs by specific receptors; and leading to changes in gene regulation once they exceed a threshold concentration. The processes controlled by QS include virulence, competence, conjugation, antibiotic production, motility, sporulation, and biofilm formation.

Genes
* Haur_2962: anthranilate synthase component I [K01657; EC 4.1.3.27]
* Haur_0597: glutamine amidotransferase of anthranilate synthase [K01658; EC 4.1.3.27]
* Haur_5290: peptidase M23B [K08642; EC 3.4.24.-]
* Haur_2262: two component transcriptional regulator, winged helix family [K07667]
* Haur_2274: two component transcriptional regulator, winged helix family [K07667]
* Haur_2343: two component transcriptional regulator, winged helix family [K07667]
* Haur_1003: hypothetical protein [K20268]
* Haur_1236: conserved hypothetical protein [K02055]
* Haur_2471: extracellular solute-binding protein family 1 [K02055]
* Haur_1234: binding-protein-dependent transport systems inner membrane component [K02053]
* Haur_2473: binding-protein-dependent transport systems inner membrane component [K02053]
* Haur_1235: binding-protein-dependent transport systems inner membrane component [K02054]
* Haur_2472: binding-protein-dependent transport systems inner membrane component [K02054]
* Haur_1233: ABC transporter related [K02052]
* Haur_2474: spermidine/putrescine ABC transporter ATPase subunit [K02052]
* Haur_2268: Extracellular ligand-binding receptor [K01999]
* Haur_2323: Extracellular ligand-binding receptor [K01999]
* Haur_3006: Extracellular ligand-binding receptor [K01999]
* Haur_3805: extracellular ligand-binding receptor [K01999]
* Haur_4952: hypothetical protein [K01999]
* Haur_2680: inner-membrane translocator [K01997, K01998]
* Haur_3005: inner-membrane translocator [K01997]
* Haur_3802: inner-membrane translocator [K01997]
* Haur_3004: inner-membrane translocator [K01998]
* Haur_3800: inner-membrane translocator [K01998]
* Haur_3003: ABC transporter related [K01995]
* Haur_3804: ABC transporter related [K01995]
* Haur_3002: ABC transporter related [K01996]
* Haur_3803: ABC transporter related [K01996]
* Haur_0903: beta-lactamase domain protein [K13075; EC 3.1.1.81]
* Haur_3461: cellulose-binding family II [K01728; EC 4.2.2.2]
* Haur_1960: two component regulator propeller domain protein [K20276]
* Haur_1692: AMP-dependent synthetase and ligase [K01897; EC 6.2.1.3]
* Haur_1884: AMP-dependent synthetase and ligase [K01897; EC 6.2.1.3]
* Haur_2407: AMP-dependent synthetase and ligase [K01897; EC 6.2.1.3]
* Haur_3729: AMP-dependent synthetase and ligase [K01897; EC 6.2.1.3]
* Haur_3958: AMP-dependent synthetase and ligase [K01897; EC 6.2.1.3]
* Haur_4238: AMP-dependent synthetase and ligase [K01897; EC 6.2.1.3]
* Haur_4351: AMP-dependent synthetase and ligase [K01897; EC 6.2.1.3]
* Haur_0049: transcriptional regulator, Crp/Fnr family [K10914]
* Haur_0306: cyclic nucleotide-binding protein [K10914]
* Haur_1297: transcriptional regulator, Crp/Fnr family [K10914]
* Haur_0324: cellulose-binding family II [K01218; EC 3.2.1.78]
* Haur_1626: glycoside hydrolase family 26 [K01218; EC 3.2.1.78]
* Haur_2423: riboflavin biosynthesis protein RibD [K11752; EC 3.5.4.26, 1.1.1.193]
* Haur_1223: 4-phytase [K15580]
* Haur_1897: extracellular solute-binding protein family 5 [K15580]
* Haur_2247: extracellular solute-binding protein family 5 [K15580]
* Haur_1224: binding-protein-dependent transport systems inner membrane component [K15581]
* Haur_1898: binding-protein-dependent transport systems inner membrane component [K15581]
* Haur_1225: binding-protein-dependent transport systems inner membrane component [K15582]
* Haur_1899: binding-protein-dependent transport systems inner membrane component [K15582]
* Haur_1226: oligopeptide/dipeptide ABC transporter, ATPase subunit [K15583]
* Haur_1900: oligopeptide/dipeptide ABC transporter, ATPase subunit [K15583]
* Haur_1227: oligopeptide/dipeptide ABC transporter, ATPase subunit [K10823]
* Haur_0370: extracellular solute-binding protein family 5 [K02035]
* Haur_1605: extracellular solute-binding protein family 5 [K02035]
* Haur_2397: extracellular solute-binding protein family 5 [K02035]
* Haur_2657: extracellular solute-binding protein family 5 [K02035]
* Haur_3496: extracellular solute-binding protein family 5 [K02035]
* Haur_3501: extracellular solute-binding protein family 5 [K02035]
* Haur_4018: extracellular solute-binding protein family 5 [K02035]
* Haur_4683: extracellular solute-binding protein family 5 [K02035]
* Haur_0369: binding-protein-dependent transport systems inner membrane component [K02033]
* Haur_1606: binding-protein-dependent transport systems inner membrane component [K02033]
* Haur_2396: binding-protein-dependent transport systems inner membrane component [K02033]
* Haur_3500: binding-protein-dependent transport systems inner membrane component [K02033]
* Haur_0368: binding-protein-dependent transport systems inner membrane component [K02034]
* Haur_1607: binding-protein-dependent transport systems inner membrane component [K02034]
* Haur_2395: binding-protein-dependent transport systems inner membrane component [K02034]
* Haur_3499: binding-protein-dependent transport systems inner membrane component [K02034]
* Haur_4601: binding-protein-dependent transport systems inner membrane component [K02034]
* Haur_2394: oligopeptide/dipeptide ABC transporter, ATPase subunit [K02031]
* Haur_3498: oligopeptide/dipeptide ABC transporter, ATPase subunit [K02031]
* Haur_2393: oligopeptide/dipeptide ABC transporter, ATPase subunit [K02032]
* Haur_3497: oligopeptide/dipeptide ABC transporter, ATPase subunit [K02032]
* Haur_0764: 60 kDa inner membrane insertion protein [K03217]
* Haur_1651: peptidase S1 and S6 chymotrypsin/Hap [K01318; EC 3.4.21.19]
* Haur_5027: peptidase S1 and S6 chymotrypsin/Hap [K01318; EC 3.4.21.19]
* Haur_5070: putative signal transduction histidine kinase [K07680; EC 2.7.13.3]
* Haur_0120: preprotein translocase, SecE subunit [K03073]
* Haur_4684: preprotein translocase, SecG subunit [K03075]
* Haur_4934: preprotein translocase, SecY subunit [K03076]
* Haur_3205: preprotein translocase, SecA subunit [K03070; EC 7.4.2.8]
* Haur_4162: signal recognition particle-docking protein FtsY [K03110]
* Haur_4622: signal recognition particle protein [K03106; EC 3.6.5.4]
* Haur_1563: two component transcriptional regulator, LuxR family [K07692]
* Haur_4039: two component transcriptional regulator, LuxR family [K07692]

Compounds on the reference map, across all species
Oxygen; Orthophosphate; Sulfate; Succinate semialdehyde; 4-Aminobutanoate; L-Noradrenaline; L-Adrenaline; L-Fucose; N-Butyryl-L-homoserine lactone; N-(3-Oxooctanoyl)homoserine lactone; N-Heptanoylhomoserine lactone; N-(3-Hydroxy-7-cis-tetradecenoyl)homoserine lactone; 2-Heptyl-3-hydroxy-quinolone; AI-2; 3',5'-Cyclic diGMP; CAI-1; N-Acyl-L-homoserine lactone; cis-11-Methyl-2-dodecenoic acid; 2-Heptyl-4(1H)-quinolone; N-(4-Coumaroyl)-L-homoserine lactone; (4S)-4-Hydroxy-5-phosphooxypentane-2,3-dione; N-(3-Hydroxybutanoyl)-L-homoserine lactone; N-Hexanoyl-L-homoserine lactone; N-(3-Oxohexanoyl)-L-homoserine lactone; N-Octanoyl-L-homoserine lactone; N-3-Hydroxyoctanoyl-L-homoserine lactone; N-3-Oxo-dodecanoyl-L-homoserine lactone; cis-2-Dodecenoic acid; AIP-1; CSP; CSP; Blp; SHP2; SHP3; cCF10; iCF10; cAD1; iAD1; ComX pheromone; PhrA pentapeptide; PhrC pentapeptide; PhrE pentapeptide; PhrF pentapeptide; PhrG pentapeptide; PhrH pentapeptide; PhrK pentapeptide; NprX peptide; PapR peptide; AIP-2; AIP-3; AIP-4; AgrD peptide; AgrD1 peptide; GBAP; R-THMF

Related pathways
* Flagellar assembly
